Taurine and hypotaurine metabolism - Lonsdalea populi
KEGG pathway lpop00430
Organism: Lonsdalea populi (Prokaryotes > Bacteria > Enterobacteria > Lonsdalea)
Projected from a reference pathway through KEGG orthologs, so not all of it need apply to this organism.
Class: Metabolism > Metabolism of other amino acids

Phosphate acetyltransferase-acetate kinase pathway, acetyl-CoA => acetate (module M00579, complete in this genome):
1. Acetyl-CoA <=> Acetyl phosphate. Acetyl-CoA + Orthophosphate <=> CoA + Acetyl phosphate (R00230, EC 2.3.1.8). Catalysed by phosphate acetyltransferase: pta (I6N93_11035).
2. Acetyl phosphate <=> Acetate. ATP + Acetate <=> ADP + Acetyl phosphate (R00315, EC 2.7.2.1). Catalysed by acetate kinase: ackA (I6N93_11030).

Further reactions:
- 2-Oxoglutarate + Taurine => L-Glutamate + Sulfoacetaldehyde. Taurine + 2-Oxoglutarate <=> Sulfoacetaldehyde + L-Glutamate (R01684, EC 2.6.1.55). Catalysed by taurine---2-oxoglutarate transaminase: I6N93_00130.
- Sulfoacetaldehyde => 2-Hydroxyethanesulfonate. Sulfoacetaldehyde + NADPH + H+ <=> 2-Hydroxyethanesulfonate + NADP+ (R02600, EC 1.1.1.313). Catalysed by sulfoacetaldehyde reductase: I6N93_00125.
- Taurine => 5-L-Glutamyl-taurine. (5-L-Glutamyl)-peptide + Taurine <=> Peptide + 5-L-Glutamyl-taurine (R01687, EC 2.3.2.2). Catalysed by gamma-glutamyltranspeptidase / glutathione hydrolase: I6N93_09930, ggt (I6N93_10880).

Modules complete in this genome:
- Phosphate acetyltransferase-acetate kinase pathway, acetyl-CoA => acetate (M00579)
